Organism: Physcomitrium patens
Source: MapMan bin assignment (MapMan store resource 542)

Genes assigned to this bin (2):
- pp3c16_620v3.1
- pp3s46_10v3.1

MapMan bin: Protein biosynthesis > organelle machinery > translation initiation > methionyl-tRNA formyltransferase
Identifier: 17.6.3.1
Parent bin: Protein biosynthesis > organelle machinery > translation initiation
